# Diterpenoid biosynthesis - Trichoderma atroviride
KEGG pathway tatv00904
Organism: Trichoderma atroviride (Eukaryotes > Fungi > Ascomycetes > Sordariomycetes)
Projected from a reference pathway through KEGG orthologs, so not all of it need apply to this organism.
Class: Metabolism > Metabolism of terpenoids and polyketides

Reactions
- ent-Kaurene => Kaur-16-en-18-ol. ent-Kaurene + [Reduced NADPH---hemoprotein reductase] + Oxygen <=> Kaur-16-en-18-ol + [Oxidized NADPH---hemoprotein reductase] + H2O (R06291, EC 1.14.14.86). Catalysed by ent-kaurene oxidase: TrAtP1_010953 (25776384).
- Kaur-16-en-18-ol => Kaur-16-en-18-al. Kaur-16-en-18-ol + [Reduced NADPH---hemoprotein reductase] + Oxygen <=> Kaur-16-en-18-al + [Oxidized NADPH---hemoprotein reductase] + 2 H2O (R06292, EC 1.14.14.86). Catalysed by ent-kaurene oxidase: TrAtP1_010953.
- Kaur-16-en-18-al => Kaur-16-en-18-oic acid. Kaur-16-en-18-al + [Reduced NADPH---hemoprotein reductase] + Oxygen <=> Kaur-16-en-18-oic acid + [Oxidized NADPH---hemoprotein reductase] + H2O (R06293, EC 1.14.14.86). Catalysed by ent-kaurene oxidase: TrAtP1_010953.
